Organism: Prevotella bivia DSM 20514. Proteins placed by automatic annotation (unreviewed entries).

Member: D-alanine--D-alanine ligase (EC 6.3.2.4). Genes: ddl (PrebiDRAFT_0492, I4Z7Q3)
  2 D-alanine + ATP = D-alanyl-D-alanine + ADP + phosphate + H(+) [RHEA:11224]
Member: UDP-N-acetylmuramate dehydrogenase (EC 1.3.1.98). Genes: murB (PrebiDRAFT_1969, I4ZBQ2)
  UDP-N-acetyl-alpha-D-muramate + NADP(+) = UDP-N-acetyl-3-O-(1-carboxyvinyl)-alpha-D-glucosamine + NADPH + H(+) [RHEA:12248]
Member: glutamate racemase (EC 5.1.1.3). Genes: murI (PrebiDRAFT_0678, I4Z876)
  L-glutamate = D-glutamate [RHEA:12813]
Member: UDP-N-acetylmuramoyl-L-alanine--D-glutamate ligase (EC 6.3.2.9). Genes: murD (PrebiDRAFT_0831, I4Z8M7)
  UDP-N-acetyl-alpha-D-muramoyl-L-alanine + D-glutamate + ATP = UDP-N-acetyl-alpha-D-muramoyl-L-alanyl-D-glutamate + ADP + phosphate + H(+) [RHEA:16429]
Member: UDP-N-acetylglucosamine 1-carboxyvinyltransferase (EC 2.5.1.7). Genes: murA (PrebiDRAFT_0918, I4Z8W3)
  phosphoenolpyruvate + UDP-N-acetyl-alpha-D-glucosamine = UDP-N-acetyl-3-O-(1-carboxyvinyl)-alpha-D-glucosamine + phosphate [RHEA:18681]
Member: UDP-N-acetylmuramate--L-alanine ligase (EC 6.3.2.8). Genes: PrebiDRAFT_0835 (I4Z8N1)
  UDP-N-acetyl-alpha-D-muramate + L-alanine + ATP = UDP-N-acetyl-alpha-D-muramoyl-L-alanine + ADP + phosphate + H(+) [RHEA:23372]
Member: UDP-N-acetylmuramoyl-L-alanyl-D-glutamate--2,6-diaminopimelate ligase (EC 6.3.2.13). Genes: murE (PrebiDRAFT_0829, I4Z8M5)
  UDP-N-acetyl-alpha-D-muramoyl-L-alanyl-D-glutamate + meso-2,6-diaminopimelate + ATP = UDP-N-acetyl-alpha-D-muramoyl-L-alanyl-gamma-D-glutamyl-meso-2,6-diaminopimelate + ADP + phosphate + H(+) [RHEA:23676]
Member: peptidoglycan glycosyltransferase (EC 2.4.99.28). Genes: mtgA (PrebiDRAFT_1952, U5FCE9)
  [GlcNAc-(1->4)-Mur2Ac(oyl-L-Ala-gamma-D-Glu-L-Lys-D-Ala-D-Ala)](n)-di-trans,octa-cis-undecaprenyl diphosphate + beta-D-GlcNAc-(1->4)-Mur2Ac(oyl-L-Ala-gamma-D-Glu-L-Lys-D-Ala-D-Ala)-di-trans,octa-cis-undecaprenyl diphosphate = [GlcNAc-(1->4)-Mur2Ac(oyl-L-Ala-gamma-D-Glu-L-Lys-D-Ala-D-Ala)](n+1)-di-trans,octa-cis-undecaprenyl diphosphate + di-trans,octa-cis-undecaprenyl diphosphate + H(+) [RHEA:23708]
Member: UDP-N-acetylmuramoyl-tripeptide--D-alanyl-D-alanine ligase (EC 6.3.2.10). Genes: murF (PrebiDRAFT_0567, I4Z7X6)
  D-alanyl-D-alanine + UDP-N-acetyl-alpha-D-muramoyl-L-alanyl-gamma-D-glutamyl-meso-2,6-diaminopimelate + ATP = UDP-N-acetyl-alpha-D-muramoyl-L-alanyl-gamma-D-glutamyl-meso-2,6-diaminopimeloyl-D-alanyl-D-alanine + ADP + phosphate + H(+) [RHEA:28374]
Member: phospho-N-acetylmuramoyl-pentapeptide-transferase (EC 2.7.8.13). Genes: mraY (PrebiDRAFT_0830, I4Z8M6)
  UDP-N-acetyl-alpha-D-muramoyl-L-alanyl-gamma-D-glutamyl-meso-2,6-diaminopimeloyl-D-alanyl-D-alanine + di-trans,octa-cis-undecaprenyl phosphate = di-trans,octa-cis-undecaprenyl diphospho-N-acetyl-alpha-D-muramoyl-L-alanyl-D-glutamyl-meso-2,6-diaminopimeloyl-D-alanyl-D-alanine + UMP [RHEA:28386]
Member: undecaprenyldiphospho-muramoylpentapeptide beta-N-acetylglucosaminyltransferase (EC 2.4.1.227). Genes: murG (PrebiDRAFT_0834, I4Z8N0)
  di-trans,octa-cis-undecaprenyl diphospho-N-acetyl-alpha-D-muramoyl-L-alanyl-D-glutamyl-meso-2,6-diaminopimeloyl-D-alanyl-D-alanine + UDP-N-acetyl-alpha-D-glucosamine = di-trans,octa-cis-undecaprenyl diphospho-[N-acetyl-alpha-D-glucosaminyl-(1->4)]-N-acetyl-alpha-D-muramoyl-L-alanyl-D-glutamyl-meso-2,6-diaminopimeloyl-D-alanyl-D-alanine + UDP + H(+) [RHEA:31227]

Pathway: peptidoglycan biosynthesis (cell wall biogenesis) in Prevotella bivia DSM 20514.
